Pathway: O-Antigen nucleotide sugar biosynthesis - Montipora capricornis (leaf plate montipora)
KEGG pathway mcaz00541
Organism: Montipora capricornis (leaf plate montipora) (Eukaryotes > Animals > other Eumetazoa > Cnidarians)
Derived from the reference map by orthology, which does not show that the pathway is active here.
Only part of this genome's gene assignments is listed here.
Class: Metabolism > Glycan biosynthesis and metabolism

Reactions
UDP-glucose => UDP-glucuronate. UDP-glucose + H2O + 2 NAD+ <=> UDP-glucuronate + 2 NADH + 2 H+ (R00286, EC 1.1.1.22). Catalysed by UDPglucose 6-dehydrogenase: 138051361.
GDP-mannose => GDP-4-dehydro-6-deoxy-D-mannose. GDP-mannose <=> GDP-4-dehydro-6-deoxy-D-mannose + H2O (R00888, EC 4.2.1.47). Catalysed by GDPmannose 4,6-dehydratase: 138021726.
D-Glucose 1-phosphate <=> UDP-glucose. UTP + D-Glucose 1-phosphate <=> Diphosphate + UDP-glucose (R00289, EC 2.7.7.9). Catalysed by UTP--glucose-1-phosphate uridylyltransferase: 138026267.
N-Acetyl-alpha-D-glucosamine 1-phosphate => UDP-N-acetyl-alpha-D-glucosamine. UTP + N-Acetyl-alpha-D-glucosamine 1-phosphate <=> Diphosphate + UDP-N-acetyl-alpha-D-glucosamine (R00416, EC 2.7.7.23). Catalysed by UDP-N-acetylglucosamine/UDP-N-acetylgalactosamine diphosphorylase: 138018359.
